Lyases: aTP-independent chelatases (EC 4.98) in the metabolic network bigg_iJO1366 of Escherichia coli (strain K12)

- Ferrochelatase (FCLT): protoporphyrin IX + Fe(2+) => heme b + 2 H(+) [cytoplasm]. Genes: hemH. EC 4.98.1.1
